# Galactose metabolism - Puribacter membranae HTMS3
KEGG pathway pmem00052
Organism: Puribacter membranae HTMS3
Derived from the reference map by orthology, which does not show that the pathway is active here.
Only part of this genome's gene assignments is listed here.
Class: Metabolism > Carbohydrate metabolism

[Reactions]
  UDP-alpha-D-galactose <=> UDP-glucose. UDP-glucose <=> UDP-alpha-D-galactose (R00291, EC 5.1.3.2). Catalysed by UDP-glucose 4-epimerase: galE (HTMS3_18320).
